Mesorhizobium loti NZP2042
==========================

Carbohydrate-active enzymes of this genome, by CAZy family (locus or protein name [GenBank protein]).
Taxonomy ID: 381
Lineage: cellular organisms; Bacteria; Pseudomonadati; Pseudomonadota; Alphaproteobacteria; Hyphomicrobiales; Phyllobacteriaceae; Mesorhizobium
Glycoside Hydrolases (GH) in 36 proteins; GlycosylTransferases (GT) in 66 proteins; Carbohydrate Esterases (CE) in 6 proteins; Carbohydrate-Binding Modules (CBM) in 5 proteins

GH3 (1): EB815_20455 [QKC71244.1]
GH4 (1): EB815_12715 [QKC69915.1]
GH5 (2): EB815_07105 [QKC68925.1]; EB815_16285 [QKC70514.1]
GH8 (1): EB815_13535 [QKC70056.1]
GH13 (2): EB815_01975 [QKC68018.1]; EB815_27780 [QKC72534.1]
GH15 (1): EB815_05925 [QKC68713.1]
GH16 (1): EB815_01220 [QKC67887.1]
GH19 (1): EB815_25730 (fragment) [QKC72174.1]
GH23 (6): EB815_27270 [QKC72440.1]; EB815_18545 [QKC70910.1]; EB815_12115 [QKC69814.1]; EB815_31135 [QKC73124.1]; EB815_20840 [QKC73885.1]; EB815_07510 [QKC68996.1]
GH25 (4): EB815_24100 [QKC71885.1]; EB815_18505 [QKC70904.1]; EB815_28390 [QKC72644.1]; EB815_27255 [QKC72438.1]
GH102 (1): EB815_04620 [QKC68479.1]
GH103 (4): EB815_10310 [QKC69496.1]; EB815_00275 [QKC73500.1]; EB815_18500 [QKC70903.1]; EB815_05275 [QKC68594.1]
GH108 (2): EB815_24715 [QKC71990.1]; EB815_17660 [QKC70750.1]
GH144 (1): EB815_01390 [QKC67918.1]
GH176 (1): EB815_22055 [QKC73910.1]
GHnc (3): EB815_30950 [QKC73097.1]; EB815_10680 [QKC73686.1]; EB815_18225 [QKC70853.1]
GT1 (2): EB815_06055 [QKC68737.1]; EB815_06025 [QKC68732.1]
GT2 (20): EB815_02025 [QKC68027.1]; EB815_13545 [QKC70058.1]; EB815_27970 [QKC72569.1]; EB815_01170 [QKC67877.1]; EB815_31300 (NodC) [QKC73146.1]; EB815_12030 [QKC69798.1]; EB815_04050 [QKC68384.1]; EB815_10050 [QKC69446.1]; EB815_13015 [QKC69969.1]; EB815_24545 [QKC71961.1]; EB815_25300 [QKC72093.1]; EB815_04880 [QKC73599.1]; EB815_01160 [QKC67875.1]; EB815_01230 [QKC67889.1]; EB815_27950 [QKC72565.1]; EB815_02020 [QKC68026.1]; EB815_10910 [QKC73690.1]; EB815_01165 [QKC67876.1]; EB815_27030 [QKC72403.1]; EB815_03740 [QKC68326.1]
GT4 (10): EB815_11645 [QKC69730.1]; EB815_25215 [QKC72078.1]; EB815_27975 [QKC72570.1]; EB815_26450 [QKC72303.1]; EB815_27980 [QKC72571.1]; EB815_22050 [QKC73909.1]; EB815_01200 [QKC67883.1]; EB815_13805 [QKC70104.1]; EB815_16295 (fragment) [QKC73807.1]; EB815_16290 [QKC70515.1]
GT4+GT2 (1): EB815_03750 [QKC68328.1]
GT4+GT4 (1): EB815_27925 [QKC72560.1]
GT5 (1): EB815_27795 (GlgA) [QKC72537.1]
GT8 (1): EB815_05890 (fragment) [QKC68706.1]
GT9 (3): EB815_11985 (WaaC) [QKC69790.1]; EB815_11990 (WaaF) [QKC69791.1]; EB815_28045 [QKC72584.1]
GT19 (1): EB815_22310 [QKC71565.1]
GT20 (1): EB815_22060 [QKC71521.1]
GT21 (1): EB815_33445 [QKC73446.1]
GT23 (1): EB815_32770 [QKC73351.1]
GT25 (3): EB815_00960 [QKC67843.1]; EB815_05825 [QKC68693.1]; EB815_00965 [QKC67844.1]
GT26 (1): EB815_13025 [QKC69971.1]
GT28 (1): EB815_18615 (MurG) [QKC70922.1]
GT30 (1): EB815_26025 [QKC72228.1]
GT32+GT62 (1): EB815_01405 [QKC67921.1]
GT35 (1): EB815_27810 [QKC72540.1]
GT51 (5): EB815_07540 [QKC69000.1]; EB815_27545 [QKC72489.1]; EB815_23730 [QKC71820.1]; EB815_09455 [QKC69339.1]; EB815_18180 (PbpC) [QKC70845.1]
GT84+GH189+GH94 (1): EB815_25770 [QKC72182.1]
GT114 (1): EB815_01410 [QKC67922.1]
GT119 (1): EB815_18610 (FtsW) [QKC70921.1]
GT121 (2): EB815_27870 [QKC72550.1]; EB815_27850 [QKC72546.1]
GTnc (3): EB815_01400 [QKC67920.1]; EB815_01175 [QKC67878.1]; EB815_28525 [QKC74022.1]
CE4 (4): EB815_31250 (NodB) [QKC73142.1]; EB815_30060 [QKC72937.1]; EB815_29955 [QKC72917.1]; EB815_01880 (PuuE) [QKC68005.1]
CE9 (1): EB815_03915 (NagA) [QKC68358.1]
CE11 (1): EB815_18650 [QKC70929.1]
CBM48+GH13 (2): EB815_27805 (GlgB) [QKC72539.1]; EB815_27785 (GlgX) [QKC72535.1]
CBM50 (2): EB815_02045 (LysM) [QKC68031.1]; EB815_27010 [QKC72399.1]
CBM50+CBM50 (1): EB815_20500 [QKC71252.1]